Selenocysteinyl-tRNA(Sec) biosynthesis in Drechmeria coniospora

Class: Aminoacyl-tRNA biosynthesis. Proteins placed by automatic annotation (unreviewed entries).

Other members. Genes: DCS_05408 (A0A151GMP3), DCS_05548 (A0A151GNB8)
